Target: SHH
Organism: Homo sapiens
Evidence: text mining, prediction, high-throughput screens or automatic expansion of pathway diagrams; not curated as such by hand
Identifier: Q15465
Protein name: Sonic hedgehog protein

Text-mined or predicted regulation:
1. HNF1B (Hepatocyte nuclear factor 1-beta) induces transcription of SHH [ExTRI, GEREDB; PMID 11731484, 11763995]
2. OTX2 (Homeobox protein OTX2) induces transcription of SHH [ExTRI, GEREDB; PMID 11291866, 15105370]
3. TBX2 (T-box transcription factor TBX2) represses transcription of SHH [ExTRI, GEREDB; PMID 17300775, 17519333]
4. TP53 (Cellular tumor antigen p53) induces transcription of SHH [ExTRI; PMID 17050669, 21042410]
5. ARX (Homeobox protein ARX) induces transcription of SHH [ExTRI; PMID 24968361]
6. GATA6 (Transcription factor GATA-6) induces transcription of SHH [ExTRI; PMID 24415953]
7. HOXD11 (Homeobox protein Hox-D11) induces transcription of SHH [GEREDB; PMID 9409670]
8. HOXD12 (Homeobox protein Hox-D12) induces transcription of SHH [ExTRI; PMID 9409670]
9. IRX1 (Iroquois-class homeodomain protein IRX-1) induces transcription of SHH [GEREDB; PMID 16457994]
10. ISL1 (Insulin gene enhancer protein ISL-1) induces transcription of SHH [ExTRI; PMID 9280061]
11. KLF5 (Krueppel-like factor 5) induces transcription of SHH [ExTRI; PMID 23266329]
12. MEIS3 (Homeobox protein Meis3) induces transcription of SHH [GEREDB; PMID 17289013]
13. MYF5 (Myogenic factor 5) induces transcription of SHH [ExTRI; PMID 15604102]
14. NHLH1 (Helix-loop-helix protein 1) induces transcription of SHH [ExTRI; PMID 18231642]
15. NKX2-2 (Homeobox protein Nkx-2.2) induces transcription of SHH [ExTRI; PMID 24968361]
16. NR2E1 (Nuclear receptor subfamily 2 group E member 1) induces transcription of SHH [ExTRI; PMID 17644000]
17. NR2F2 (COUP transcription factor 2) induces transcription of SHH [ExTRI; PMID 9280061]
18. NR5A1 (Steroidogenic factor 1) induces transcription of SHH [ExTRI; PMID 21820362]
19. OLIG1 (Oligodendrocyte transcription factor 1) induces transcription of SHH [ExTRI; PMID 12121626]
20. OLIG2 (Oligodendrocyte transcription factor 2) induces transcription of SHH [ExTRI; PMID 12121626]
21. PAX6 (Paired box protein Pax-6) induces transcription of SHH [ExTRI; PMID 24065827]
22. PITX1 (Pituitary homeobox 1) induces transcription of SHH [ExTRI; PMID 11152636]
23. POU4F2 (POU domain, class 4, transcription factor 2) induces transcription of SHH [GEREDB; PMID 14973295]
24. RARA (Retinoic acid receptor alpha) induces transcription of SHH [ExTRI; PMID 9233805]
25. RUNX2 (Runt-related transcription factor 2) induces transcription of SHH [GEREDB; PMID 18262513]
26. SIX3 (Homeobox protein SIX3) induces transcription of SHH [ExTRI; PMID 18694563]
27. SP7 (Transcription factor Sp7) induces transcription of SHH [ExTRI; PMID 22648388]
28. SSRP1 (FACT complex subunit SSRP1) induces transcription of SHH [ExTRI; PMID 15294861]
29. TP63 (Tumor protein 63) induces transcription of SHH [ExTRI; PMID 17050669]
30. TP73 (Tumor protein p73) induces transcription of SHH [ExTRI, GEREDB; PMID 17050669]
31. TSHZ3 (Teashirt homolog 3) induces transcription of SHH [ExTRI; PMID 18776146]
32. VSX1 (Visual system homeobox 1) induces transcription of SHH [ExTRI; PMID 19477957]
33. Transcription factors without a cited paper, each regulates transcription of SHH: CEBPA, CTCF, ESR1, FOXP1, GATA3, MITF, PRDM14, STAT1, TFAP2C, ZNF263 [PAZAR, DoRothEA confidence D]; CEBPD, CTCFL, HSF1, KDM5B, KLF6, MBD2, MBD3, NR1H2, NR2F1, PCGF2, ZHX2 [ReMap, DoRothEA confidence D]; EBF1, NFKB1, SPI1 [ENCODE-distal]; EGR1 [JASPAR, PAZAR, DoRothEA confidence C]; HNF4A [ARACNe-GTEx, PAZAR, DoRothEA confidence D]; SUZ12 [ENCODE-proximal]